2-deoxy-D-ribose 1-phosphate degradation in Aeromicrobium camelliae

Class: Carbohydrate degradation. Proteins placed by automatic annotation (unreviewed entries).

Sub-pathway: D-glyceraldehyde 3-phosphate and acetaldehyde from 2-deoxy-alpha-D-ribose 1-phosphate
Step 2 of 2: deoxyribose-phosphate aldolase (EC 4.1.2.4). Genes: deoC (EHW97_09235, A0A3N6X1Y9)
  2-deoxy-D-ribose 5-phosphate = D-glyceraldehyde 3-phosphate + acetaldehyde [RHEA:12821]
